# Cell cycle organisation > organelle division > plastid division > FtsZ ring placement > assembly regulator (ARC6)

Organism: Malus domestica
Source: MapMan bin assignment (PLAZA 5.0)

Genes assigned to this bin (1):
- MD15G1016900

Identifier: 13.6.1.2.5
Parent bin: Cell cycle organisation > organelle division > plastid division > FtsZ ring placement
